Organism: Domibacillus aminovorans. Proteins placed by automatic annotation (unreviewed entries).

Sub-pathway: UDP-N-acetyl-alpha-D-glucosamine from N-acetyl-alpha-D-glucosamine 1-phosphate
Step 1 of 1: UDP-N-acetylglucosamine diphosphorylase (EC 2.7.7.23); glucosamine-1-phosphate N-acetyltransferase (EC 2.3.1.157). Genes: glmU (AWH49_11330, A0A177LB83)
  N-acetyl-alpha-D-glucosamine 1-phosphate + UTP + H(+) = UDP-N-acetyl-alpha-D-glucosamine + diphosphate [RHEA:13509]
  alpha-D-glucosamine 1-phosphate + acetyl-CoA = N-acetyl-alpha-D-glucosamine 1-phosphate + CoA + H(+) [RHEA:13725]

Pathway: UDP-N-acetyl-alpha-D-glucosamine biosynthesis (nucleotide-sugar biosynthesis) in Domibacillus aminovorans.
